MapMan bin: Protein biosynthesis > ribosome biogenesis > large ribosomal subunit (LSU) > LSU proteome > component RPL5
Species: Populus trichocarpa
Database: MapMan bin assignment (PLAZA 5.0)
Identifier: 17.1.2.1.3
Parent bin: Protein biosynthesis > ribosome biogenesis > large ribosomal subunit (LSU) > LSU proteome

Genes assigned to this bin (3):
- LOC18104605 (60S ribosomal protein L5)
- LOC7469360 (60S ribosomal protein L5)
- LOC18108544 (60S ribosomal protein L5)
